A KEGG organism pathway
Organism: Minicystis rosea (Prokaryotes > Bacteria > Myxococcota > Minicystis)
The steps and any description are KEGG's general ones. This genome's genes are matched to them by orthology.

## Reactions
* 1,3,4,6-Tetrachloro-1,4-cyclohexadiene => 2,4,5-Trichloro-2,5-cyclohexadiene-1-ol. 1,3,4,6-Tetrachloro-1,4-cyclohexadiene + H2O <=> 2,4,5-Trichloro-2,5-cyclohexadiene-1-ol + Hydrochloric acid (R05369, EC 3.8.1.5). Catalysed by haloalkane dehalogenase: A7982_13493, A7982_04949, A7982_04452.
* 2,4,5-Trichloro-2,5-cyclohexadiene-1-ol => 2,5-Dichloro-2,5-cyclohexadiene-1,4-diol. 2,4,5-Trichloro-2,5-cyclohexadiene-1-ol + H2O <=> 2,5-Dichloro-2,5-cyclohexadiene-1,4-diol + Hydrochloric acid (R05370, EC 3.8.1.5). Catalysed by haloalkane dehalogenase: A7982_13493, A7982_04949, A7982_04452.
* 2,5-Dichloro-carboxymethylenebut-2-en-4-olide => 2,5-Dichloro-4-oxohex-2-enedioate. 2,5-Dichloro-carboxymethylenebut-2-en-4-olide + H2O <=> 2,5-Dichloro-4-oxohex-2-enedioate (R06835, EC 3.1.1.45). Catalysed by carboxymethylenebutenolidase: A7982_04002, A7982_10247, A7982_08118, A7982_10327, A7982_13729, A7982_01100, A7982_13384, A7982_13431, A7982_07616, A7982_11040.
* cis-2-Chloro-4-carboxymethylenebut-2-en-1,4-olide => 2-Chloromaleylacetate. cis-2-Chloro-4-carboxymethylenebut-2-en-1,4-olide + H2O <=> 2-Chloromaleylacetate (R05511, EC 3.1.1.45). Catalysed by carboxymethylenebutenolidase: A7982_04002, A7982_10247, A7982_08118, A7982_10327, A7982_13729, A7982_01100, A7982_13384, A7982_13431, A7982_07616, A7982_11040.
* trans-4-Carboxymethylenebut-2-en-4-olide => 2-Maleylacetate. trans-4-Carboxymethylenebut-2-en-4-olide + H2O <=> 2-Maleylacetate (R06838, EC 3.1.1.45). Catalysed by carboxymethylenebutenolidase: A7982_04002, A7982_10247, A7982_08118, A7982_10327, A7982_13729, A7982_01100, A7982_13384, A7982_13431, A7982_07616, A7982_11040.
* cis-4-Carboxymethylenebut-2-en-4-olide => 2-Maleylacetate. cis-4-Carboxymethylenebut-2-en-4-olide + H2O <=> 2-Maleylacetate (R03893, EC 3.1.1.45). Catalysed by carboxymethylenebutenolidase: A7982_04002, A7982_10247, A7982_08118, A7982_10327, A7982_13729, A7982_01100, A7982_13384, A7982_13431, A7982_07616, A7982_11040.
* 3-Chloro-cis,cis-muconate => Protoanemonin. 3-Chloro-cis,cis-muconate <=> Protoanemonin + Hydrochloric acid + CO2 (R05390, EC 5.5.1.1). Catalysed by muconate cycloisomerase: A7982_03738.
* Protoanemonin => cis-Acetylacrylate. Protoanemonin + H2O <=> cis-Acetylacrylate (R05510, EC 3.1.1.45). Catalysed by carboxymethylenebutenolidase: A7982_04002, A7982_10247, A7982_08118, A7982_10327, A7982_13729, A7982_01100, A7982_13384, A7982_13431, A7982_07616, A7982_11040.
* beta-1,2,3,4,5,6-Hexachlorocyclohexane => beta-2,3,4,5,6-Pentachlorocyclohexanol. beta-1,2,3,4,5,6-Hexachlorocyclohexane + H2O <=> beta-2,3,4,5,6-Pentachlorocyclohexanol + Hydrochloric acid (R07669, EC 3.8.1.5). Catalysed by haloalkane dehalogenase: A7982_13493, A7982_04949, A7982_04452.
* beta-2,3,4,5,6-Pentachlorocyclohexanol => beta-2,3,5,6-Tetrachloro-1,4-cyclohexanediol. beta-2,3,4,5,6-Pentachlorocyclohexanol + H2O <=> beta-2,3,5,6-Tetrachloro-1,4-cyclohexanediol + Hydrochloric acid (R07670, EC 3.8.1.5). Catalysed by haloalkane dehalogenase: A7982_13493, A7982_04949, A7982_04452.
* 2,3,5-Trichlorodienelactone => 2,3,5-Trichloromaleylacetate. 2,3,5-Trichlorodienelactone + H2O <=> 2,3,5-Trichloromaleylacetate (R09136, EC 3.1.1.45). Catalysed by carboxymethylenebutenolidase: A7982_04002, A7982_10247, A7982_08118, A7982_10327, A7982_13729, A7982_01100, A7982_13384, A7982_13431, A7982_07616, A7982_11040.

This pathway is Chlorocyclohexane and chlorobenzene degradation - Minicystis rosea.
KEGG pathway mrm00361
Class: Metabolism > Xenobiotics biodegradation and metabolism
